# Chlorocyclohexane and chlorobenzene degradation - Paracoccus contaminans
KEGG pathway pcon00361
Organism: Paracoccus contaminans (Prokaryotes > Bacteria > Alphaproteobacteria > Paracoccus)
Projected from a reference pathway through KEGG orthologs, so not all of it need apply to this organism.
Class: Metabolism > Xenobiotics biodegradation and metabolism

## Reactions
- 4-Chlorocatechol => 3-Chloro-cis,cis-muconate. 4-Chlorocatechol + Oxygen <=> 3-Chloro-cis,cis-muconate (R04258, EC 1.13.11.1). Catalysed by catechol 1,2-dioxygenase: B0A89_14320.
- 3-Chloro-cis,cis-muconate => Protoanemonin. 3-Chloro-cis,cis-muconate <=> Protoanemonin + Hydrochloric acid + CO2 (R05390, EC 5.5.1.1). Catalysed by muconate cycloisomerase: B0A89_14310.
- 4-Chlorocatechol => 5-Chloro-2-hydroxymuconic semialdehyde. 4-Chlorocatechol + Oxygen <=> 5-Chloro-2-hydroxymuconic semialdehyde (R05406, EC 1.13.11.2). Catalysed by catechol 2,3-dioxygenase: B0A89_13105.
- Tetrachlorocatechol => Tetrachloro-cis,cis-muconate. Tetrachlorocatechol + Oxygen <=> Tetrachloro-cis,cis-muconate (R09134, EC 1.13.11.1). Catalysed by catechol 1,2-dioxygenase: B0A89_14320.
